1,6-anhydro-N-acetylmuramate degradation in Streptomyces kanasensis

Class: Amino-sugar metabolism. Proteins placed by automatic annotation (unreviewed entries).

Member: anhydro-N-acetylmuramic acid kinase (EC 2.7.1.170). Genes: anmK (ATE80_15490, A0A100Y588)
  1,6-anhydro-N-acetyl-beta-muramate + ATP + H2O = N-acetyl-D-muramate 6-phosphate + ADP + H(+) [RHEA:24952]
